Lipoprotein biosynthesis (N-acyl transfer) in Rubinisphaera brasiliensis DSM 5305

Class: Protein modification. Proteins placed by automatic annotation (unreviewed entries).

Member: apolipoprotein N-acyltransferase (EC 2.3.1.269). Genes: lnt (Plabr_0805, F0SHJ0)
  N-terminal S-1,2-diacyl-sn-glyceryl-L-cysteinyl-[lipoprotein] + a glycerophospholipid = N-acyl-S-1,2-diacyl-sn-glyceryl-L-cysteinyl-[lipoprotein] + a 2-acyl-sn-glycero-3-phospholipid + H(+) [RHEA:48228]
